Fluorobenzoate degradation - Corynebacterium callunae
KEGG pathway ccn00364
Organism: Corynebacterium callunae (Prokaryotes > Bacteria > Actinomycetota > Corynebacterium)
Derived from the reference map by orthology, which does not show that the pathway is active here.
Class: Metabolism > Xenobiotics biodegradation and metabolism

Reactions
- 2-Bromomaleylacetate => 2-Maleylacetate. 2-Bromomaleylacetate + NADH + H+ <=> 2-Maleylacetate + NAD+ + Bromide (R07781, EC 1.3.1.32). Catalysed by maleylacetate reductase: H924_05460.
- 2-Fluorobenzoate => 2-Fluorocyclohexadiene-cis,cis-1,2-diol-1-carboxylate. 2-Fluorobenzoate + NADH + H+ + Oxygen <=> 2-Fluorocyclohexadiene-cis,cis-1,2-diol-1-carboxylate + NAD+ (R08100, EC 1.14.12.10). Catalysed by benzoate/toluate 1,2-dioxygenase subunit alpha: H924_10120; benzoate/toluate 1,2-dioxygenase subunit beta: H924_10125; benzoate/toluate 1,2-dioxygenase reductase component: H924_10130.
- 2-Fluorobenzoate => 6-Fluorocyclohexadiene-cis,cis-1,2-diol-1-carboxylate. 2-Fluorobenzoate + NADH + H+ + Oxygen <=> 6-Fluorocyclohexadiene-cis,cis-1,2-diol-1-carboxylate + NAD+ (R08101, EC 1.14.12.10). Catalysed by benzoate/toluate 1,2-dioxygenase subunit alpha: H924_10120; benzoate/toluate 1,2-dioxygenase subunit beta: H924_10125; benzoate/toluate 1,2-dioxygenase reductase component: H924_10130.
- 3-Fluorocatechol => 2-Fluoro-cis,cis-muconate. 3-Fluorocatechol + Oxygen <=> 2-Fluoro-cis,cis-muconate (R08114, EC 1.13.11.1). Catalysed by catechol 1,2-dioxygenase: H924_10115.
- 4-Fluorocatechol => 3-Fluoro-cis,cis-muconate. 4-Fluorocatechol + Oxygen <=> 3-Fluoro-cis,cis-muconate (R08115, EC 1.13.11.1). Catalysed by catechol 1,2-dioxygenase: H924_10115.
- 3-Fluoro-cis,cis-muconate <=> 4-Fluoromuconolactone (R08116, EC 5.5.1.1). Catalysed by muconate cycloisomerase: H924_10110.
- 3-Fluorobenzoate => 3-Fluorocyclohexadiene-cis,cis-1,2-diol-1-carboxylate. 3-Fluorobenzoate + NADH + Oxygen + H+ <=> 3-Fluorocyclohexadiene-cis,cis-1,2-diol-1-carboxylate + NAD+ (R08108, EC 1.14.12.10). Catalysed by benzoate/toluate 1,2-dioxygenase subunit alpha: H924_10120; benzoate/toluate 1,2-dioxygenase subunit beta: H924_10125; benzoate/toluate 1,2-dioxygenase reductase component: H924_10130.
- 3-Fluorocyclohexadiene-cis,cis-1,2-diol-1-carboxylate => 3-Fluorocatechol. 3-Fluorocyclohexadiene-cis,cis-1,2-diol-1-carboxylate + NAD+ <=> 3-Fluorocatechol + NADH + CO2 + H+ (R08111, EC 1.3.1.25). Catalysed by dihydroxycyclohexadiene carboxylate dehydrogenase: benD (H924_10135).
- 3-Fluorobenzoate => 5-Fluorocyclohexadiene-cis,cis-1,2-diol-1-carboxylate. 3-Fluorobenzoate + NADH + H+ + Oxygen <=> 5-Fluorocyclohexadiene-cis,cis-1,2-diol-1-carboxylate + NAD+ (R08109, EC 1.14.12.10). Catalysed by benzoate/toluate 1,2-dioxygenase subunit alpha: H924_10120; benzoate/toluate 1,2-dioxygenase subunit beta: H924_10125; benzoate/toluate 1,2-dioxygenase reductase component: H924_10130.
- 5-Fluorocyclohexadiene-cis,cis-1,2-diol-1-carboxylate => 4-Fluorocatechol. 5-Fluorocyclohexadiene-cis,cis-1,2-diol-1-carboxylate + NAD+ <=> 4-Fluorocatechol + NADH + CO2 + H+ (R08112, EC 1.3.1.25). Catalysed by dihydroxycyclohexadiene carboxylate dehydrogenase: benD.
- 4-Fluorobenzoate => 4-Fluorocyclohexadiene-cis,cis-1,2-diol-1-carboxylate. 4-Fluorobenzoate + NADH + H+ + Oxygen <=> 4-Fluorocyclohexadiene-cis,cis-1,2-diol-1-carboxylate + NAD+ (R08110, EC 1.14.12.10). Catalysed by benzoate/toluate 1,2-dioxygenase subunit alpha: H924_10120; benzoate/toluate 1,2-dioxygenase subunit beta: H924_10125; benzoate/toluate 1,2-dioxygenase reductase component: H924_10130.
- 4-Fluorocyclohexadiene-cis,cis-1,2-diol-1-carboxylate => 4-Fluorocatechol. 4-Fluorocyclohexadiene-cis,cis-1,2-diol-1-carboxylate + NAD+ <=> 4-Fluorocatechol + NADH + CO2 + H+ (R08113, EC 1.3.1.25). Catalysed by dihydroxycyclohexadiene carboxylate dehydrogenase: benD.
